inosine 5'-phosphate degradation in Candidatus Ureaplasma intestinipullorum
Subsystem of SRR22360838_bin.6 (ParkinsonLab/Chicken_microbiome), a genome-scale metabolic model of Candidatus Ureaplasma intestinipullorum. It holds 11 reactions and 2 genes.
The model file names no subsystems; reactions are grouped by the subsystem or pathway that their identifiers have in BiGG, VMH, KEGG or MetaCyc, so a group may be only a fragment of its pathway.

1. Adenosine:phosphate alpha-D-ribosyltransferase (rxn01138_c0), EC 2.4.2.1
   Phosphate + Adenosine <=> Adenine + Ribose 1-phosphate  (cytosol)
   Genes: k141_15521_8863_9567

2. Deoxyadenosine:orthophosphate ribosyltransferase (rxn01859_c0), EC 2.4.2.1
   Phosphate + Deoxyadenosine <=> Adenine + deoxyribose-1-phosphate  (cytosol)
   Genes: k141_15521_8863_9567

3. Deoxyguanosine:orthophosphate ribosyltransferase (rxn01446_c0), EC 2.4.2.2, 2.4.2.4
   Phosphate + Deoxyguanosine <=> Guanine + deoxyribose-1-phosphate  (cytosol)
   Genes: k141_15521_8863_9567 or k141_20923_27940_26747

4. guanosine:phosphate alpha-D-ribosyltransferase (rxn01548_c0), EC 2.4.2.1
   Phosphate + Guanosine <=> Ribose 1-phosphate + Guanine  (cytosol)
   Genes: k141_15521_8863_9567

5. inosine:phosphate alpha-D-ribosyltransferase (rxn01358_c0), EC 2.4.2.1
   Phosphate + Inosine <=> Ribose 1-phosphate + HYXN  (cytosol)
   Genes: k141_15521_8863_9567

6. Deoxyinosine:orthophosphate ribosyltransferase (rxn01985_c0), EC 2.4.2.2, 2.4.2.4
   Phosphate + Deoxyinosine <=> deoxyribose-1-phosphate + HYXN  (cytosol)
   Genes: k141_15521_8863_9567 or k141_20923_27940_26747

7. deoxyuridine:orthophosphate 2-deoxy-D-ribosyltransferase (rxn01799_c0), EC 2.4.2.2, 2.4.2.4
   Phosphate + Deoxyuridine <=> Uracil + deoxyribose-1-phosphate  (cytosol)
   Genes: k141_15521_8863_9567 or k141_20923_27940_26747

8. purine-nucleoside:phosphate ribosyltransferase (rxn01684_c0), EC 2.4.2.1
   Phosphate + Nebularine <=> Ribose 1-phosphate + Purine  (cytosol)
   Genes: k141_15521_8863_9567

9. N-Ribosylnicotinamide:orthophosphate ribosyltransferase (rxn01646_c0), EC 2.4.2.1
   Phosphate + N-Ribosylnicotinamide => H+ + Ribose 1-phosphate + Nicotinamide  (cytosol)
   Genes: k141_15521_8863_9567

10. Nicotinate D-ribonucleoside:orthophosphate ribosyltransferase (rxn01647_c0), EC 2.4.2.1
   Phosphate + Nicotinate D-ribonucleoside => H+ + Ribose 1-phosphate + Niacin  (cytosol)
   Genes: k141_15521_8863_9567

11. Xanthosine:orthophosphate ribosyltransferase (rxn01649_c0), EC 2.4.2.1
   Phosphate + Xanthosine => Ribose 1-phosphate + XAN  (cytosol)
   Genes: k141_15521_8863_9567